Pathway: Vancomycin resistance - Corynebacterium atypicum
KEGG pathway cax01502
Organism: Corynebacterium atypicum (Prokaryotes > Bacteria > Actinomycetota > Corynebacterium)
Genes are placed on KEGG's reference pathway by orthology. The organism may not use every step.
Class: Human Diseases > Drug resistance: antimicrobial

Genes
  CATYP_05940: D-alanine--D-alanine ligase [K01921; EC 6.3.2.4]
  CATYP_02330: alanine racemase [K01775; EC 5.1.1.1]
  CATYP_07335: phospho-N-acetylmuramoyl-pentapeptide-transferase [K01000; EC 2.7.8.13]
  CATYP_07320: UDP-diphospho-muramoylpentapeptide beta-N-acetylglucosaminyltransferase [K02563; EC 2.4.1.227]
